Sulfur metabolism in Curvibacter lanceolatus ATCC 14669
Subsystem of EMBL GEMs Curvibacter lanceolatus ATCC 14669, a genome-scale metabolic model of Curvibacter lanceolatus ATCC 14669. It holds 3 reactions and 3 genes.
The model file names no subsystems; reactions are grouped by the subsystem or pathway that their identifiers have in BiGG, VMH, KEGG or MetaCyc, so a group may be only a fragment of its pathway.

reaction | equation | compartment | EC | gene rule | PMID
Adenosine 5'-phosphosulfate reductase; | Adenosine 5'-phosphosulfate + Reduced thioredoxin -> AMP + 2 H+ + Sulfite + Oxidized thioredoxin | cytosol | 1.8.4.10 | WP_019575284.1 | -
FMNH2 dependent monooxygenase | Reduced FMN + O2 + Taurine -> Aminoacetaldehyde + FMN + H+ + H2O + Sulfite | cytosol | - | WP_019575276.1 | -
Aminoacetaldehyde oxidation | Aminoacetaldehyde + H2O + NAD+ -> Glycine + 2 H+ + NADH | cytosol | - | WP_019577180.1 | -